Organism: Pseudooceanicola spongiae. Proteins placed by automatic annotation (unreviewed entries).

Sub-pathway: (R)-lactate from methylglyoxal
Step 2 of 2: hydroxyacylglutathione hydrolase (EC 3.1.2.6). Genes: gloB (F3W81_18035, A0A7L9WQK6)
  an S-(2-hydroxyacyl)glutathione + H2O = a 2-hydroxy carboxylate + glutathione + H(+) [RHEA:21864]

Pathway: methylglyoxal degradation (secondary metabolite metabolism) in Pseudooceanicola spongiae.
